One subsystem of Gut microbiome atlas model msp_0326, a genome-scale metabolic model of unclassified Alistipes (metagenomic species pangenome msp_0326): 4 reactions.
The model file names no subsystems; reactions are grouped by the subsystem or pathway that their identifiers have in BiGG, VMH, KEGG or MetaCyc, so a group may be only a fragment of its pathway.

reaction | equation | compartment | EC | gene rule | PMID
myo-Inositol 1-phosphate phosphahydrolase | H2O + Inositol 1-phosphate => Phosphate + H+ + L-Inositol | cytosol | 3.1.3.25 | - | -
myo-Inositol 4-phosphate phosphahydrolase | H2O + Inositol 4-phosphate => Phosphate + H+ + L-Inositol | cytosol | 3.1.3.25 | - | -
2,4,6/3,5-Pentahydroxycyclohexanone hydro-lyase | 2-Inosose => H2O + DKDI | cytosol | 4.2.1.44 | - | -
ATP:1-Phosphatidyl-1D-myo-inositol 4-phosphotransferase | ATP + 1-Phosphatidyl-myo-inositol => ADP + Phosphatidylinositol 4-phosphate | cytosol | 2.7.1.67 | - | -

Subsystem: Inositol phosphate metabolism